MapMan bin: Carbohydrate metabolism > nucleotide sugar biosynthesis > UDP-L-arabinose biosynthesis
Species: Solanum tuberosum
Database: MapMan bin assignment (Mercator4 v7, UniTato)
Identifier: 3.13.7
Parent bin: Carbohydrate metabolism > nucleotide sugar biosynthesis
Child terms with annotated genes: 3 > 13 > 7 > 1 (4); 3 > 13 > 7 > 2 (1); 3 > 13 > 7 > 3 (2); Carbohydrate metabolism > nucleotide sugar biosynthesis > UDP-L-arabinose biosynthesis > UDP-L-arabinose mutase (10)

3 > 13 > 7 > 1 (4):
- Soltu.DM.02G003270
- Soltu.DM.07G014270
- Soltu.DM.02G012570
- Soltu.DM.12G023990

3 > 13 > 7 > 2 (1):
Soltu.DM.08G027220

3 > 13 > 7 > 3 (2):
- Soltu.DM.07G006050
- Soltu.DM.08G018670

Carbohydrate metabolism > nucleotide sugar biosynthesis > UDP-L-arabinose biosynthesis > UDP-L-arabinose mutase (10):
Soltu.DM.03G006840, LOC102591845, Soltu.DM.05G001020, Soltu.DM.04G000320, Soltu.DM.04G020370, Soltu.DM.03G024050, Soltu.DM.03G006850, Soltu.DM.02G009120, Soltu.DM.03G029000, Soltu.DM.02G030620
